MapMan bin: RNA processing > organelle machinery > plastidial mRNA stabilisation
Species: Ceratophyllum demersum
Database: MapMan bin assignment (PLAZA 5.0)
Identifier: 16.11.2
Parent bin: RNA processing > organelle machinery
Child terms with annotated genes: RNA processing > organelle machinery > plastidial mRNA stabilisation > ribonucleoprotein (CP29) (3); RNA processing > organelle machinery > plastidial mRNA stabilisation > ribonucleoprotein (CP31) (2); RNA processing > organelle machinery > plastidial mRNA stabilisation > ribonucleoprotein (CP33a) (2); RNA processing > organelle machinery > plastidial mRNA stabilisation > ribonucleoprotein (CP33b) (2)

RNA processing > organelle machinery > plastidial mRNA stabilisation > ribonucleoprotein (CP29) (3):
CDE04G2558, CDE06G1060, CDE07G0895

RNA processing > organelle machinery > plastidial mRNA stabilisation > ribonucleoprotein (CP31) (2):
CDE02G1889, CDE09G0892

RNA processing > organelle machinery > plastidial mRNA stabilisation > ribonucleoprotein (CP33a) (2):
- CDE06G1735
- CDE07G1073

RNA processing > organelle machinery > plastidial mRNA stabilisation > ribonucleoprotein (CP33b) (2):
- CDE06G0116
- CDE12G0233
